# Peroxisome - Haemophilus parainfluenzae
KEGG pathway hpr04146
Organism: Haemophilus parainfluenzae (Prokaryotes > Bacteria > other Gammaproteobacteria > Haemophilus)
Projected from a reference pathway through KEGG orthologs, so not all of it need apply to this organism.
Class: Cellular Processes > Transport and catabolism

## Genes
  PARA_00020: unnamed protein product [K01897; EC 6.2.1.3]
  PARA_17270: acyl-CoA synthetase (long-chain-fatty-acid--CoA ligase) [K01897; EC 6.2.1.3]
  PARA_08750: NADH pyrophosphatase [K03426; EC 3.6.1.22]
  PARA_14820: superoxide dismutase, Cu, Zn [K04565; EC 1.15.1.1]
  PARA_00320: superoxide dismutase, Mn [K04564; EC 1.15.1.1]
